L-methionine biosynthesis via salvage pathway in Niveispirillum lacus

Class: Amino-acid biosynthesis. Proteins placed by automatic annotation (unreviewed entries).

Other members. Genes: CHU95_18635 (A0A255YUA7)
